Organism: Candidatus Jettenia caeni, genome GCA_030583625.1 (Planctomycetota); 3 of 5 orthologous groups of one pathway present.

- XapA, Purine nucleoside phosphorylase (COG0005; EC 2.4.2.1): QY317_10410 (WKZ14316.1, 287 aa)
- Apt, Adenine/guanine phosphoribosyltransferases (COG0503; EC 2.4.2.7): QY317_07670 (WKZ17183.1, 171 aa)
- HptA, Hypoxanthine-guanine phosphoribosyltransferase (COG0634; EC 2.4.2.8): QY317_15090 (WKZ15219.1, 179 aa)
Not found in this genome: DeoD (COG0813), Hpt1 (COG2236)

Pathway or system: Purine salvage.
